ZNF629: predicted functional interactions
Reactome functional interaction network. Organism: Homo sapiens.

- ZNF629 has a predicted functional interaction (classifier score) with ABT1 (0.91), CIC (0.91), GFI1B (0.89), HNF4G (0.91), HOMEZ (0.91), SNAI3 (0.89), ZBTB47 (0.96), ZBTB48 (0.89), ZFP37 (0.89), ZIM3 (0.89), ZKSCAN7 (0.94), ZKSCAN8 (0.96), ZNF100 (0.89), ZNF135 (0.93), ZNF169 (0.95), ZNF17 (0.89), ZNF182 (0.89), ZNF215 (0.89), ZNF225 (0.89), ZNF229 (0.89), ZNF28 (0.89), ZNF316 (0.89), ZNF319 (0.89), ZNF324B (0.96), ZNF331 (0.89), ZNF333 (0.91), ZNF354C (0.89), ZNF382 (0.89), ZNF383 (0.89), ZNF396 (0.89), ZNF416 (0.89), ZNF436 (0.94), ZNF438 (0.94), ZNF44 (0.94), ZNF446 (0.91), ZNF467 (0.96), ZNF48 (0.96), ZNF483 (0.89), ZNF485 (0.89), ZNF486 (0.89), ZNF490 (0.89), ZNF491 (0.89), ZNF497 (0.89), ZNF501 (0.94), ZNF510 (0.89), ZNF514 (0.89), ZNF534 (0.89), ZNF547 (0.89), ZNF554 (0.89), ZNF569 (0.91), ZNF575 (0.89), ZNF583 (0.89), ZNF584 (0.89), ZNF610 (0.89), ZNF615 (0.89), ZNF621 (0.89), ZNF630 (0.90), ZNF646 (0.90), ZNF653 (0.89), ZNF668 (0.96), ZNF683 (0.89), ZNF701 (0.89), ZNF713 (0.89), ZNF763 (0.91), ZNF773 (0.96), ZNF808 (0.89), ZNF83 (0.93), ZNF835 (0.96), ZNF90 (0.89), ZSCAN20 (0.89), ZSCAN25 (0.90), ZSCAN4 (0.89).